A KEGG organism pathway
Organism: Jeotgalibaca porci (Prokaryotes > Bacteria > Bacilli > Jeotgalibaca)
Projected from a reference pathway through KEGG orthologs, so not all of it need apply to this organism.

## Reaction sequence 1
1) D-Glucose 1-phosphate => dTDP-glucose. dTTP + D-Glucose 1-phosphate <=> Diphosphate + dTDP-glucose (R02328, EC 2.7.7.24). Catalysed by glucose-1-phosphate thymidylyltransferase: rfbA (G7058_03605), G7058_03610.
2) dTDP-glucose => dTDP-4-oxo-6-deoxy-D-glucose. dTDP-glucose <=> dTDP-4-oxo-6-deoxy-D-glucose + H2O (R06513, EC 4.2.1.46). Catalysed by dTDP-glucose 4,6-dehydratase: rfbB (G7058_03595).
3) dTDP-4-oxo-6-deoxy-D-glucose <=> dTDP-4-dehydro-beta-L-rhamnose (R06514, EC 5.1.3.13). Catalysed by dTDP-4-dehydrorhamnose 3,5-epimerase: rfbC (G7058_03600).
4) dTDP-4-dehydro-beta-L-rhamnose => dTDP-L-rhamnose. dTDP-L-rhamnose + NADP+ <=> dTDP-4-dehydro-beta-L-rhamnose + NADPH + H+ (R02777, EC 1.1.1.133). Catalysed by dTDP-4-dehydrorhamnose reductase: rfbD (G7058_03590).

## Further reactions
  UDP-N-acetyl-alpha-D-glucosamine => UDP-2-acetamido-4-dehydro-2,6-dideoxyglucose. UDP-N-acetyl-alpha-D-glucosamine <=> UDP-2-acetamido-4-dehydro-2,6-dideoxyglucose + H2O (R10266, EC 4.2.1.135). Catalysed by UDP-N-acetylglucosamine 4,6-dehydratase: G7058_03625.
  UDP-glucose => UDP-glucuronate. UDP-glucose + H2O + 2 NAD+ <=> UDP-glucuronate + 2 NADH + 2 H+ (R00286, EC 1.1.1.22). Catalysed by UDPglucose 6-dehydrogenase: G7058_03565.
  UDP-N-acetyl-2-amino-2-deoxy-D-glucuronate => UDP-2-acetamido-2-deoxy-alpha-D-ribo-hex-3-uluronate. UDP-N-acetyl-2-amino-2-deoxy-D-glucuronate + NAD+ <=> UDP-2-acetamido-2-deoxy-alpha-D-ribo-hex-3-uluronate + NADH + H+ (R10140, EC 1.1.1.335). Catalysed by UDP-N-acetyl-2-amino-2-deoxyglucuronate dehydrogenase: G7058_07610, G7058_08180.
  D-Glucose 1-phosphate <=> UDP-glucose. UTP + D-Glucose 1-phosphate <=> Diphosphate + UDP-glucose (R00289, EC 2.7.7.9). Catalysed by UTP--glucose-1-phosphate uridylyltransferase: galU (G7058_03570), galU (G7058_04815).
  N-Acetyl-alpha-D-glucosamine 1-phosphate => UDP-N-acetyl-alpha-D-glucosamine. UTP + N-Acetyl-alpha-D-glucosamine 1-phosphate <=> Diphosphate + UDP-N-acetyl-alpha-D-glucosamine (R00416, EC 2.7.7.23). Catalysed by bifunctional UDP-N-acetylglucosamine pyrophosphorylase / glucosamine-1-phosphate N-acetyltransferase: glmU (G7058_08355).

## Other genes on the map
  galE (G7058_03575): UDP-glucose 4-epimerase GalE [K01784; EC 5.1.3.2]
  G7058_03620: NAD-dependent epimerase/dehydratase family protein [K08679; EC 5.1.3.6]
  manA (G7058_04060): mannose-6-phosphate isomerase, class I [K01809; EC 5.3.1.8]

This pathway is O-Antigen nucleotide sugar biosynthesis - Jeotgalibaca porci.
KEGG pathway jpo00541
Class: Metabolism > Glycan biosynthesis and metabolism

## Modules complete in this genome
  dTDP-L-Rha biosynthesis, Glc-1P => dTDP-L-Rha (M00793)
